EMBL GEMs Krasilnikoviella flava DSM 21481: Putative Transporters
Organism: Krasilnikoviella flava DSM 21481
6 reactions and 3 genes.
The model file names no subsystems; reactions are grouped by the subsystem or pathway that their identifiers have in BiGG, VMH, KEGG or MetaCyc, so a group may be only a fragment of its pathway.

reaction | equation | compartment | EC | gene rule | PMID
CYNTt2: Cyanate transport via proton symport | Cyanate [extracellular space] + H+ [extracellular space] => Cyanate [cytosol] + H+ [cytosol] | several | - | WP_079573280.1 | -
GALCTt2r: D-galactarte transport via proton symport, reversible | D-Galactarate [extracellular space] + H+ [extracellular space] <=> D-Galactarate [cytosol] + H+ [cytosol] | several | - | - | -
GLCRt2r: D-glucarate transport via proton symport, reversible | D-Glucarate [extracellular space] + H+ [extracellular space] <=> D-Glucarate [cytosol] + H+ [cytosol] | several | - | - | -
GLUABUTt7: 4-aminobutyrate/glutamate antiport | 4-Aminobutanoate [cytosol] + L-Glutamate [extracellular space] <=> L-Glutamate [cytosol] + 4-Aminobutanoate [extracellular space] | several | - | WP_079574674.1 | -
HCINNMt2r: 3-hydroxycinnamic acid transport via proton symport, reversible | 3-hydroxycinnamic acid [extracellular space] + H+ [extracellular space] <=> 3-hydroxycinnamic acid [cytosol] + H+ [cytosol] | several | - | WP_079576528.1 | -
HPPPNt2r: 3-(3-hydroxyphenyl)propionate transport via proton symport, reversible | 3-(3-hydroxy-phenyl)propionate [extracellular space] + H+ [extracellular space] <=> 3-(3-hydroxy-phenyl)propionate [cytosol] + H+ [cytosol] | several | - | WP_079576528.1 | -

Genes: WP_079573280.1, WP_079574674.1, WP_079576528.1